Glycolysis / Gluconeogenesis - Alicyclobacillus sp. SO9
KEGG pathway alic00010
Organism: Alicyclobacillus sp. SO9 (Prokaryotes > Bacteria > Bacilli > Alicyclobacillus)
Derived from the reference map by orthology, which does not show that the pathway is active here.
Only part of this genome's gene assignments is listed here.
Class: Metabolism > Carbohydrate metabolism

## Glycolysis (Embden-Meyerhof pathway), glucose => pyruvate (module M00001, complete in this genome)
1. alpha-D-Glucose => alpha-D-Glucose 6-phosphate. ATP + alpha-D-Glucose <=> ADP + alpha-D-Glucose 6-phosphate (R01786, EC 2.7.1.2). Catalysed by glucokinase: GI364_21495.
2. alpha-D-Glucose 6-phosphate <=> D-Fructose 6-phosphate. Reaction R13199.
3. D-Fructose 6-phosphate => D-Fructose 1,6-bisphosphate. ATP + D-Fructose 6-phosphate <=> ADP + D-Fructose 1,6-bisphosphate (R00756, EC 2.7.1.11). Catalysed by 6-phosphofructokinase 1: pfkA (GI364_19260).
4. D-Fructose 1,6-bisphosphate <=> Glycerone phosphate + D-Glyceraldehyde 3-phosphate. Reaction R01068.
5. Glycerone phosphate <=> D-Glyceraldehyde 3-phosphate. Reaction R01015.
6. D-Glyceraldehyde 3-phosphate <=> 3-Phospho-D-glyceroyl phosphate. D-Glyceraldehyde 3-phosphate + Orthophosphate + NAD+ <=> 3-Phospho-D-glyceroyl phosphate + NADH + H+ (R01061, EC 1.2.1.12, 1.2.1.59). Catalysed by glyceraldehyde 3-phosphate dehydrogenase (phosphorylating): gap (GI364_05770); glyceraldehyde-3-phosphate dehydrogenase (NAD(P)+) (phosphorylating): gap (GI364_10005). Alternatively: D-Glyceraldehyde 3-phosphate + Orthophosphate + NADP+ <=> 3-Phospho-D-glyceroyl phosphate + NADPH + H+ (R01063, EC 1.2.1.59). Catalysed by glyceraldehyde-3-phosphate dehydrogenase (NAD(P)+) (phosphorylating): gap.
7. 3-Phospho-D-glyceroyl phosphate <=> 3-Phospho-D-glycerate. Reaction R01512.
8. 3-Phospho-D-glycerate <=> 2-Phospho-D-glycerate. Reaction R01518.
9. 2-Phospho-D-glycerate <=> Phosphoenolpyruvate. 2-Phospho-D-glycerate <=> Phosphoenolpyruvate + H2O (R00658, EC 4.2.1.11). Catalysed by enolase 1/2/3: eno (GI364_05790).
10. Phosphoenolpyruvate => Pyruvate. ATP + Pyruvate <=> ADP + Phosphoenolpyruvate (R00200, EC 2.7.1.40). Catalysed by pyruvate kinase: pyk (GI364_19255).

## Pyruvate oxidation, pyruvate => acetyl-CoA (module M00307, complete in this genome)
1. Pyruvate + Thiamin diphosphate => 2-(alpha-Hydroxyethyl)thiamine diphosphate. Pyruvate + Thiamin diphosphate <=> 2-(alpha-Hydroxyethyl)thiamine diphosphate + CO2 (R00014, EC 1.2.4.1). Catalysed by pyruvate dehydrogenase E1 component subunit alpha: pdhA (GI364_03720), pdhA (GI364_04690); pyruvate dehydrogenase E1 component subunit beta: GI364_03715.
2. 2-(alpha-Hydroxyethyl)thiamine diphosphate + Enzyme N6-(lipoyl)lysine <=> [Dihydrolipoyllysine-residue acetyltransferase] S-acetyldihydrolipoyllysine + Thiamin diphosphate (R03270, EC 1.2.4.1). Catalysed by pyruvate dehydrogenase E1 component subunit alpha: pdhA; pyruvate dehydrogenase E1 component subunit beta: GI364_03715.
3. [Dihydrolipoyllysine-residue acetyltransferase] S-acetyldihydrolipoyllysine <=> Acetyl-CoA + Enzyme N6-(dihydrolipoyl)lysine. Acetyl-CoA + Enzyme N6-(dihydrolipoyl)lysine <=> CoA + [Dihydrolipoyllysine-residue acetyltransferase] S-acetyldihydrolipoyllysine (R02569, EC 2.3.1.12). Catalysed by pyruvate dehydrogenase E2 component (dihydrolipoyllysine-residue acetyltransferase): GI364_19460.
* Alternative to steps 1-3: Pyruvate => Acetyl-CoA. Pyruvate + CoA + NAD+ <=> Acetyl-CoA + CO2 + NADH + H+ (R00209, EC 1.2.1.104). Catalysed by pyruvate dehydrogenase E1 component subunit alpha: pdhA; pyruvate dehydrogenase E1 component subunit beta: GI364_03715; dihydrolipoyl dehydrogenase: lpdA (GI364_03705), lpdA (GI364_13070); pyruvate dehydrogenase E2 component (dihydrolipoyllysine-residue acetyltransferase): GI364_19460. Alternatively: 2 Reduced ferredoxin + Acetyl-CoA + CO2 + 2 H+ <=> 2 Oxidized ferredoxin + Pyruvate + CoA (R01196, EC 1.2.7.1, 1.2.7.11). Catalysed by pyruvate ferredoxin oxidoreductase gamma subunit: GI364_09420; 2-oxoglutarate/2-oxoacid ferredoxin oxidoreductase subunit beta: GI364_08175.
4. Enzyme N6-(dihydrolipoyl)lysine <=> Enzyme N6-(lipoyl)lysine. Enzyme N6-(dihydrolipoyl)lysine + NAD+ <=> Enzyme N6-(lipoyl)lysine + NADH + H+ (R07618, EC 1.8.1.4). Catalysed by dihydrolipoyl dehydrogenase: lpdA.

## Further reactions
* D-Fructose 1,6-bisphosphate => D-Fructose 6-phosphate. D-Fructose 1,6-bisphosphate + H2O <=> D-Fructose 6-phosphate + Orthophosphate (R00762, EC 3.1.3.11). Catalysed by fructose-1,6-bisphosphatase II: glpX (GI364_23715).
* beta-D-Glucose => beta-D-Glucose 6-phosphate. ATP + beta-D-Glucose <=> ADP + beta-D-Glucose 6-phosphate (R01600, EC 2.7.1.2). Catalysed by glucokinase: GI364_21495.
* Ethanol <=> Acetaldehyde. Ethanol + NAD+ <=> Acetaldehyde + NADH + H+ (R00754, EC 1.1.1.1). Catalysed by alcohol dehydrogenase, propanol-preferring: GI364_12595.
* Salicin 6-phosphate => beta-D-Glucose 6-phosphate. Salicin 6-phosphate + H2O <=> Salicyl alcohol + beta-D-Glucose 6-phosphate (R05134, EC 3.2.1.86). Catalysed by 6-phospho-beta-glucosidase: GI364_16230.
* Arbutin 6-phosphate => beta-D-Glucose 6-phosphate. Arbutin 6-phosphate + H2O <=> Hydroquinone + beta-D-Glucose 6-phosphate (R05133, EC 3.2.1.86). Catalysed by 6-phospho-beta-glucosidase: GI364_16230.

## Modules complete in this genome
* Glycolysis, core module involving three-carbon compounds (M00002)
* Gluconeogenesis, oxaloacetate => fructose-6P (M00003)
* Glycolysis (Embden-Meyerhof pathway), glucose => pyruvate (M00001)
* Pyruvate oxidation, pyruvate => acetyl-CoA (M00307)
